GDP-L-fucose biosynthesis via de novo pathway in Spermophilus dauricus

Class: Nucleotide-sugar biosynthesis. Proteins placed by automatic annotation (unreviewed entries).

Sub-pathway: GDP-L-fucose from GDP-alpha-D-mannose
Step 2 of 2: GDP-L-fucose synthase (EC 1.1.1.271). Genes: ENSSDAG00000014358.1 (A0A8C9Q3P2)
  GDP-beta-L-fucose + NADP(+) = GDP-4-dehydro-alpha-D-rhamnose + NADPH + H(+) [RHEA:18885]
